Organism: Limosilactobacillus secaliphilus. Proteins placed by automatic annotation (unreviewed entries).

Member: D-alanine--[D-alanyl-carrier protein] ligase (EC 6.2.1.54). Genes: dltA (IV45_GL001066, A0A0R2I972)
  holo-[D-alanyl-carrier protein] + D-alanine + ATP = D-alanyl-[D-alanyl-carrier protein] + AMP + diphosphate [RHEA:55132]
Other members. Genes: IV45_GL001065 (A0A0R2I4U1), dltC (IV45_GL001064, A0A0R2I7S2), IV45_GL001063 (A0A0R2I9L8)

Pathway: lipoteichoic acid biosynthesis (cell wall biogenesis) in Limosilactobacillus secaliphilus.
